D-galactose 6-phosphate degradation in Streptococcus hyointestinalis

Class: Carbohydrate metabolism. Proteins placed by automatic annotation (unreviewed entries).

Sub-pathway: D-tagatose 6-phosphate from D-galactose 6-phosphate
Step 1 of 1: galactose-6-phosphate isomerase (EC 5.3.1.26). Genes: lacB_2 (NCTC12224_01531, A0A380K9K3), lacA1 (NCTC12224_01530, A0A380KAI7)
  aldehydo-D-galactose 6-phosphate = keto-D-tagatose 6-phosphate [RHEA:13033]
